Lipoprotein biosynthesis (N-acyl transfer) in Streptomyces aquilus

Class: Protein modification. Proteins placed by automatic annotation (unreviewed entries).

Member: apolipoprotein N-acyltransferase (EC 2.3.1.269). Genes: lnt (EJC51_07065, A0A3Q9BW07), lnt (EJC51_09160, A0A3Q9BWS0)
  N-terminal S-1,2-diacyl-sn-glyceryl-L-cysteinyl-[lipoprotein] + a glycerophospholipid = N-acyl-S-1,2-diacyl-sn-glyceryl-L-cysteinyl-[lipoprotein] + a 2-acyl-sn-glycero-3-phospholipid + H(+) [RHEA:48228]
